One subsystem of Hydrogenophaga_aromaticivorans_glc_nh3 (FreilichLab/Supplementary_methanogenesis), a genome-scale metabolic model of Hydrogenophaga aromaticivorans: 3 reactions and 4 genes.
The model file names no subsystems; reactions are grouped by the subsystem or pathway that their identifiers have in BiGG, VMH, KEGG or MetaCyc, so a group may be only a fragment of its pathway.

1. (Z)-phenylacetaldehyde-oxime hydro-lyase, EC 4.99.1.7
   (Z)-Phenylacetaldehyde oxime <-> Benzyl cyanide + H2O  (cytosol_0)
   Genes: fig_6666666_941697_peg_3417

2. (5-Glutamyl)-peptide:amino-acid 5-glutamyltransferase, EC 2.3.2.2
   L-Glutamate + L-3-Cyanoalanine <-> gamma-Glutamyl-beta-cyanoalanine + H2O  (cytosol_0)
   Genes: fig_6666666_941697_peg_4279 or fig_6666666_941697_peg_3048 or fig_6666666_941697_peg_4464

3. Reaction Added from: gene association: original name:Formamide amidohydrolase added from:Rhodoferax_SEED_model, EC 3.5.1.49
   Formamide + H2O -> Formate + NH3  (cytosol_0)

Subsystem: Cyanoamino acid metabolism